EMBL GEMs Nioella nitratireducens SSW136: Inorganic Ion Transport and Metabolism
Organism: Nioella nitratireducens SSW136
50 reactions and 38 genes.
The model file names no subsystems; reactions are grouped by the subsystem or pathway that their identifiers have in BiGG, VMH, KEGG or MetaCyc, so a group may be only a fragment of its pathway.

1. Calcium / sodium antiporter (1:1)
   Calcium [cytosol] + Sodium [periplasm] <-> Sodium [cytosol] + Calcium [periplasm]
   Genes: WP_071673935.1

2. Chloride transport out via proton antiport (2:1) (periplasm)
   H+ [cytosol] + 2 Chloride [periplasm] -> 2 Chloride [cytosol] + H+ [periplasm]
   Genes: WP_071675091.1

3. Cuprous Oxidase (Cu+1), EC 1.16.3
   4 Cu+ + 4 H+ + O2 -> 4 Cu2+ + 2 H2O  (periplasm)
   Genes: WP_071675638.1

4. Copper transport in via permease (no H+)
   Cu2+ [periplasm] -> Cu2+ [cytosol]
   Genes: WP_071675776.1

5. Copper (Cu+2) ABC transporter (periplasm), EC 3.6.3.4
   ATP [cytosol] + Cu2+ [cytosol] + H2O [cytosol] -> ADP [cytosol] + H+ [cytosol] + Phosphate [cytosol] + Cu2+ [periplasm]
   Genes: WP_071675625.1 or WP_071675835.1

6. FMNH2-dependent monooxygenase, EC 1.14.14.5
   Reduced FMN + Isethionic acid + O2 -> FMN + Glycolaldehyde + H+ + H2O + Sulfite  (cytosol)
   Genes: WP_071673226.1

7. FMNH2-dependent monooxygenase (methanesulfonate), EC 1.14.14.5
   Reduced FMN + Methanesulfonate + O2 -> Formaldehyde + FMN + H+ + H2O + Sulfite  (cytosol)
   Genes: WP_071673226.1

8. FMNH2-dependent monooxygenase (ethanesulfonate)
   Ethanesulfonate + Reduced FMN + O2 -> Acetaldehyde + FMN + H+ + H2O + Sulfite  (cytosol)
   Genes: WP_071673226.1

9. FMNH2-dependent monooxygenase (butanesulfonate), EC 1.14.14.5
   Butanesulfonate + Reduced FMN + O2 -> Butanal + FMN + H+ + H2O + Sulfite  (cytosol)
   Genes: WP_071673226.1

10. FMNH2-dependent monooxygenase (sulfoacetate)
   Reduced FMN + O2 + Sulfoacetate -> FMN + Glyoxylate + H+ + H2O + Sulfite  (cytosol)
   Genes: WP_071673226.1

11. Fe-enterobactin transport via ABC system (periplasm), EC 3.6.3.34
   ATP [cytosol] + H2O [cytosol] + Fe-enterobactin [periplasm] -> ADP [cytosol] + Fe-enterobactin [cytosol] + H+ [cytosol] + Phosphate [cytosol]

12. Fe-enterobactin reduction (Fe(III)-unloading)
   FADH2 + 2 Fe-enterobactin -> 2 Enterochelin + FAD + 2 Fe2+ + 2 H+  (cytosol)

13. Iron (Fe+2) transport out via proton antiport (periplasm)
   Fe2+ [cytosol] + H+ [periplasm] -> H+ [cytosol] + Fe2+ [periplasm]
   Genes: WP_071673492.1

14. Iron (II) transport via ABC system (periplasm)
   ATP [cytosol] + H2O [cytosol] + Fe2+ [periplasm] -> ADP [cytosol] + Fe2+ [cytosol] + H+ [cytosol] + Phosphate [cytosol]
   Genes: WP_071673487.1 or WP_071675031.1

15. Iron (II) transport in via proton symport (periplasm)
   Fe2+ [periplasm] + H+ [periplasm] -> Fe2+ [cytosol] + H+ [cytosol]
   Genes: WP_071673107.1

16. Iron (+2) transport in via permease (no H+)
   Fe2+ [periplasm] -> Fe2+ [cytosol]
   Genes: WP_071675776.1

17. Ferroxidase, EC 1.16.3.1
   4 Fe2+ + 4 H+ + O2 -> 4 Fe3+ + 2 H2O  (periplasm)
   Genes: WP_071675638.1

18. Iron (III) transport via ABC system (periplasm to cytoplasm), EC 3.6.3.30
   ATP [cytosol] + H2O [cytosol] + Fe3+ [periplasm] -> ADP [cytosol] + Fe3+ [cytosol] + H+ [cytosol] + Phosphate [cytosol]
   Genes: WP_071673675.1 and WP_071673724.1 and WP_071673725.1

19. Enterochelin transport (secretion periplasm)
   Enterochelin [periplasm] + H+ [periplasm] -> H+ [cytosol] + Enterochelin [extracellular space]
   Genes: WP_084667909.1

20. Magnesium (+2) transport in via diffusion
   Magnesium [periplasm] -> Magnesium [cytosol]
   Genes: WP_071673518.1

21. Magnesium (Mg+2) ABC transporter (ubtake, periplasm), EC 3.6.3.2
   ATP [cytosol] + H2O [cytosol] + Magnesium [periplasm] -> ADP [cytosol] + H+ [cytosol] + Magnesium [cytosol] + Phosphate [cytosol]
   Genes: WP_071672660.1 or WP_071675115.1

22. Molybdate transport via ABC system (periplasm), EC 3.6.3.29
   ATP [cytosol] + H2O [cytosol] + Molybdate [periplasm] -> ADP [cytosol] + H+ [cytosol] + Molybdate [cytosol] + Phosphate [cytosol]
   Genes: WP_071673121.1 and WP_071673122.1 and WP_071673123.1

23. Sodium proton antiporter (H:NA is 2) (periplasm)
   Sodium [cytosol] + 2 H+ [periplasm] -> 2 H+ [cytosol] + Sodium [periplasm]
   Genes: WP_071672749.1 or WP_071673015.1

24. Sodium transport out via proton antiport (cytoplasm to periplasm)
   Sodium [cytosol] + H+ [periplasm] -> H+ [cytosol] + Sodium [periplasm]
   Genes: WP_071672757.1 or WP_071673384.1

25. Ammonia reversible transport (periplasm)
   Ammonium [periplasm] <-> Ammonium [cytosol]
   Genes: WP_071675020.1 (can also be spontaneous)

26. Nitrate transport in via nitrite antiport (periplasm)
   Nitrite [cytosol] + Nitrate [periplasm] -> Nitrate [cytosol] + Nitrite [periplasm]
   Genes: WP_071675169.1

27. O2 transport via diffusion (periplasm)
   O2 [periplasm] <-> O2 [cytosol]
   Genes: none (spontaneous)

28. Salmochelin S4 Fe III transport via ABC system periplasm
   ATP [cytosol] + H2O [cytosol] + Salmochelin-S4-Fe-III [periplasm] -> ADP [cytosol] + H+ [cytosol] + Phosphate [cytosol] + Salmochelin-S4-Fe-III [cytosol]

29. Salmochelin S4 Fe III reduction Fe III unloading
   FADH2 + 2 Salmochelin-S4-Fe-III -> FAD + 2 Fe2+ + 2 H+ + 2 Salmochelin-S4  (cytosol)

30. Salmochelin S4 transport secretion periplasm
   H+ [periplasm] + Salmochelin-S4 [periplasm] -> H+ [cytosol] + Salmochelin-S4 [extracellular space]

31. Sulfate transport in via proton symport (periplasm to cytoplasm)
   H+ [periplasm] + Sulfate [periplasm] -> H+ [cytosol] + Sulfate [cytosol]
   Genes: WP_071673040.1

32. Sulfate transport via ABC system (periplasm), EC 3.6.3.25
   ATP [cytosol] + H2O [cytosol] + Sulfate [periplasm] -> ADP [cytosol] + H+ [cytosol] + Phosphate [cytosol] + Sulfate [cytosol]
   Genes: WP_071673121.1 and WP_071673122.1 and WP_071673123.1

33. Cadmium (Cd+2) ABC transporter (periplasm), EC 3.6.3.46
   ATP [cytosol] + Cadmium [cytosol] + H2O [cytosol] -> ADP [cytosol] + H+ [cytosol] + Phosphate [cytosol] + Cadmium [periplasm]
   Genes: WP_071675835.1

34. Cadmium (+2) transport in via permease (no H+)
   Cadmium [periplasm] -> Cadmium [cytosol]
   Genes: WP_071675776.1

35. Cadmium (Cd+2) transport out via proton antiport (periplasm)
   Cadmium [cytosol] + H+ [periplasm] -> H+ [cytosol] + Cadmium [periplasm]
   Genes: WP_071673492.1

36. Cobalt (Co+2) ABC transporter (periplasm)
   ATP [cytosol] + Co2+ [cytosol] + H2O [cytosol] -> ADP [cytosol] + H+ [cytosol] + Phosphate [cytosol] + Co2+ [periplasm]
   Genes: WP_071675835.1

37. Cobalt transport in via permease (no H+)
   Co2+ [periplasm] -> Co2+ [cytosol]
   Genes: WP_071673518.1 or WP_071675776.1

38. Cobalt (Co+2) transport out via proton antiport (periplasm)
   Co2+ [cytosol] + H+ [periplasm] -> H+ [cytosol] + Co2+ [periplasm]
   Genes: WP_071673492.1

39. Potassium transport in via proton symport (periplasm)
   H+ [periplasm] + Potassium [periplasm] -> H+ [cytosol] + Potassium [cytosol]
   Genes: WP_071675029.1 or (WP_071674531.1 and WP_071675029.1)

40. Potassium transport out via proton antiport (periplasm)
   Potassium [cytosol] + H+ [periplasm] -> H+ [cytosol] + Potassium [periplasm]
   Genes: WP_071672732.1 or WP_071672757.1

41. Manganese (Mn+2) transport out via proton antiport (periplasm)
   Mn2+ [cytosol] + H+ [periplasm] -> H+ [cytosol] + Mn2+ [periplasm]
   Genes: WP_071673492.1

42. Manganese transport in via permease (no H+)
   Mn2+ [periplasm] -> Mn2+ [cytosol]
   Genes: WP_071675776.1

43. Manganese Mn2 transport via ABC system periplasm, EC 3.6.3.35
   ATP [cytosol] + H2O [cytosol] + Mn2+ [periplasm] -> ADP [cytosol] + H+ [cytosol] + Mn2+ [cytosol] + Phosphate [cytosol]
   Genes: WP_071673996.1 and WP_071673997.1 and WP_071673998.1 and WP_071673999.1

44. Nickle (Ni+2) ABC transporter (periplasm), EC 3.6.3.24
   ATP [cytosol] + H2O [cytosol] + Nickel [cytosol] -> ADP [cytosol] + H+ [cytosol] + Phosphate [cytosol] + Nickel [periplasm]
   Genes: WP_071675835.1

45. Nickel (+2) transport in via permease (no H+)
   Nickel [periplasm] -> Nickel [cytosol]
   Genes: WP_071673518.1

46. Nickle (Ni+2) transport out via proton antiport (periplasm)
   Nickel [cytosol] + H+ [periplasm] -> H+ [cytosol] + Nickel [periplasm]
   Genes: WP_071673492.1

47. Zinc (Zn+2) ABC transporter, efflux (periplasm), EC 3.6.3.5
   ATP [cytosol] + H2O [cytosol] + Zinc [cytosol] -> ADP [cytosol] + H+ [cytosol] + Phosphate [cytosol] + Zinc [periplasm]
   Genes: WP_071675835.1

48. Zinc transport in via permease (no H+)
   Zinc [periplasm] -> Zinc [cytosol]
   Genes: WP_071675776.1

49. Zinc (Zn+2) transport out via proton antiport (periplasm)
   Zinc [cytosol] + H+ [periplasm] -> H+ [cytosol] + Zinc [periplasm]
   Genes: WP_071673492.1

50. Zinc (Zn+2) transport via ABC system (periplasm), EC 3.6.3.5
   ATP [cytosol] + H2O [cytosol] + Zinc [periplasm] -> ADP [cytosol] + H+ [cytosol] + Phosphate [cytosol] + Zinc [cytosol]
   Genes: WP_071674034.1 and WP_071674036.1 and WP_071674179.1